Gut microbiome atlas model msp_0784: Lysine degradation
Organism: unclassified Ruminococcaceae (metagenomic species pangenome msp_0784)
6 reactions.
The model file names no subsystems; reactions are grouped by the subsystem or pathway that their identifiers have in BiGG, VMH, KEGG or MetaCyc, so a group may be only a fragment of its pathway.

- L-Lysine + H+ => CO2 + Cadaverine in the cytosol. L-Lysine carboxy-lyase (EC 4.1.1.18), no gene assigned.
- Glycine + 4-Trimethylammoniobutanal <=> 3-Hydroxy-N6,N6,N6-trimethyl-L-lysine in the cytosol. 5,10-Methylenetetrahydrofolate:glycine hydroxymethyltransferase (EC 2.1.2.1, 4.1.2.-), no gene assigned.
- D-Lysine + 2-Oxo acid <=> H+ + 2-Oxo-6-aminocaproate + D-Amino acid in the cytosol. D-Lysine:2-oxocarboxylate aminotransferase (EC 2.6.1.21), no gene assigned.
- S-Adenosyl-L-methionine + Protein lysine => S-Adenosyl-homocysteine + H+ + Protein N6-methyl-L-lysine in the cytosol. rxn06515 (EC 2.1.1.43, 2.1.1.59, 2.1.1.60), no gene assigned.
- S-Adenosyl-homocysteine + Protein N6,N6,N6-trimethyl-L-lysine => S-Adenosyl-L-methionine + Protein N6,N6-dimethyl-L-lysine in the cytosol. S-Adenosyl-L-methionine:cytochrome-c-L-lysine N6-methyltransferase (EC 2.1.1.43, 2.1.1.59, 2.1.1.60), no gene assigned.
- S-Adenosyl-L-methionine + Protein N6-methyl-L-lysine => S-Adenosyl-homocysteine + H+ + Protein N6,N6-dimethyl-L-lysine in the cytosol. S-Adenosyl-L-methionine:cytochrome-c-L-lysine N6-methyltransferase (EC 2.1.1.43, 2.1.1.59, 2.1.1.60), no gene assigned.